One subsystem of AGORA2 Citrobacter amalonaticus YG6, a genome-scale metabolic model of Citrobacter amalonaticus YG6, version 2.01: 189 reactions and 25 genes (part 1 of 2).

1. 14-methyl-hexa-decanoyl-ACP[acyl-carrier-protein] transferase, EC 2.3.1.180
   14-methyl-hexa-decanoyl-ACP + Coenzyme A <-> acyl carrier protein + fa12coa,Anteiso-C17:0 CoA Anteisoheptadecanoyl-CoA  (cytosol)
   Genes: Citrobacter_amalonaticus_YG6__.RAST.CDS.2571

2. 2-methylbutanoyl-CoA[acyl-carrier-protein] transferase, EC 2.3.1.180
   2-methylbutanoyl-CoA(4-) + acyl carrier protein <-> 2-methylbutanoyl-ACP,2-methylbutyryl-ACP + Coenzyme A  (cytosol)
   Genes: Citrobacter_amalonaticus_YG6__.RAST.CDS.2571

3. 12-methyl-tetra-decanoyl-ACP[acyl-carrier-protein] transferase, EC 2.3.1.180
   12-methyl-tetra-decanoyl-ACP + Coenzyme A <-> acyl carrier protein + fa4coa,Anteiso-C15:0 CoA Anteisopentadecanoyl-CoA  (cytosol)
   Genes: Citrobacter_amalonaticus_YG6__.RAST.CDS.2571

4. 2-methylpropionyl-CoA[acyl-carrier-protein] transferase, EC 2.3.1.180
   acyl carrier protein + isobutyryl-CoA(4-) <-> 2-methylpropionyl-ACP,isobutyryl-ACP + Coenzyme A  (cytosol)
   Genes: Citrobacter_amalonaticus_YG6__.RAST.CDS.2571

5. 14-methyl-pentadecanoyl-ACP[acyl-carrier-protein] transferase, EC 2.3.1.180
   14-methyl-pentadecanoyl-ACP + Coenzyme A <-> acyl carrier protein + fa6coa,Iso-C16:0 CoA Isohexadecanoyl-CoA  (cytosol)
   Genes: Citrobacter_amalonaticus_YG6__.RAST.CDS.2571

6. 15-methyl-hexa-decanoyl-ACP[acyl-carrier-protein] transferase, EC 2.3.1.180
   15-methyl-hexa-decanoyl-ACP + Coenzyme A <-> acyl carrier protein + fa11coa, Iso-C17:0 CoA Isoheptadecanoyl-CoA  (cytosol)
   Genes: Citrobacter_amalonaticus_YG6__.RAST.CDS.2571

7. 13-methyl-tetra-decanoyl-ACP[acyl-carrier-protein] transferase, EC 2.3.1.180
   13-methyl-tetra-decanoyl-ACP + Coenzyme A <-> acyl carrier protein + fa3coa,Iso-C15:0 CoA Isopentadecanoyl-CoA  (cytosol)
   Genes: Citrobacter_amalonaticus_YG6__.RAST.CDS.2571

8. 12-methyl-tridecanoyl-ACP[acyl-carrier-protein] transferase, EC 2.3.1.180
   12-methyl-tridecanoyl-ACP + Coenzyme A <-> acyl carrier protein + fa1coa,Iso-C14:0 CoA Isotetradecanoyl-CoA  (cytosol)
   Genes: Citrobacter_amalonaticus_YG6__.RAST.CDS.2571

9. 3-methylbutanoyl-CoA[acyl-carrier-protein] transferase, EC 2.3.1.180
   acyl carrier protein + Isovaleryl-CoA <-> 3-methylbutanoyl-ACP,isovaleryl-ACP + Coenzyme A  (cytosol)
   Genes: Citrobacter_amalonaticus_YG6__.RAST.CDS.2571

10. hexadecanoyl-ACP[acyl-carrier-protein] transferase, EC 2.3.1.180
   Coenzyme A + Palmitoyl-ACP (n-C16:0ACP) <-> acyl carrier protein + Palmitoyl-CoA (n-C16:0CoA)  (cytosol)
   Genes: Citrobacter_amalonaticus_YG6__.RAST.CDS.2571

11. stearyl-ACP[acyl-carrier-protein] transferase, EC 2.3.1.180
   Coenzyme A + Octadecanoyl-ACP (n-C18:0ACP) <-> acyl carrier protein + Stearoyl-CoA (n-C18:0CoA)  (cytosol)
   Genes: Citrobacter_amalonaticus_YG6__.RAST.CDS.2571

12. tetradecanoyl-ACP[acyl-carrier-protein] transferase, EC 2.3.1.180
   Coenzyme A + Myristoyl-ACP (n-C14:0ACP) <-> acyl carrier protein + Tetradecanoyl-CoA (n-C14:0CoA)  (cytosol)
   Genes: Citrobacter_amalonaticus_YG6__.RAST.CDS.2571

13. myristoyl-1-acylglycerol-3-phosphate O-acyltransferase, EC 2.3.1.51
   1-tetradecanoyl-sn-glycerol 3-phosphate + Tetradecanoyl-CoA (n-C14:0CoA) -> Coenzyme A + 1,2-ditetradecanoyl-sn-glycerol 3-phosphate  (cytosol)
   Genes: Citrobacter_amalonaticus_YG6__.RAST.CDS.48

14. CDP-diacylglycerol synthetase (n-C14:0), EC 2.7.7.41
   CTP + proton + 1,2-ditetradecanoyl-sn-glycerol 3-phosphate -> CDP-1,2-ditetradecanoylglycerol + Diphosphate  (cytosol)
   Genes: Citrobacter_amalonaticus_YG6__.RAST.CDS.3649

15. CDP-Diacylglycerol pyrophostatase (n-C14:0), EC 3.6.1.26
   CDP-1,2-ditetradecanoylglycerol + Water -> CMP + 2 proton + 1,2-ditetradecanoyl-sn-glycerol 3-phosphate  (cytosol)
   Genes: Citrobacter_amalonaticus_YG6__.RAST.CDS.3811

16. Phosphatidylglycerol synthase (n-C14:0), EC 2.7.8.5
   CDP-1,2-ditetradecanoylglycerol + Glycerol 3-phosphate -> CMP + proton + Phosphatidylglycerophosphate (ditetradecanoyl, n-C14:0)  (cytosol)
   Genes: Citrobacter_amalonaticus_YG6__.RAST.CDS.1425

17. phosphatidylglycerol phosphate phosphatase (n-C14:0), EC 3.1.3.27
   Water + Phosphatidylglycerophosphate (ditetradecanoyl, n-C14:0) -> Phosphatidylglycerol (ditetradecanoyl, n-C14:0) + hydrogenphosphate  (cytosol)
   Genes: Citrobacter_amalonaticus_YG6__.RAST.CDS.1817 or Citrobacter_amalonaticus_YG6__.RAST.CDS.3208

18. myristoyl-cardiolipin synthase, EC 2.7.8.-
   2 Phosphatidylglycerol (ditetradecanoyl, n-C14:0) <-> cardiolipin (tetratetradecanoyl, n-C14:0) + Glycerol  (cytosol)
   Genes: Citrobacter_amalonaticus_YG6__.RAST.CDS.3176 or Citrobacter_amalonaticus_YG6__.RAST.CDS.2190

19. palmitoyl-cardiolipin synthase, EC 2.7.8.-
   2 Phosphatidylglycerol (dihexadecanoyl, n-C16:0) <-> cardiolipin (tetrahexadecanoyl, n-C16:0) + Glycerol  (cytosol)
   Genes: Citrobacter_amalonaticus_YG6__.RAST.CDS.3176 or Citrobacter_amalonaticus_YG6__.RAST.CDS.2190

20. stearoyl-cardiolipin synthase, EC 2.7.8.-
   2 Phosphatidylglycerol (dioctadecanoyl, n-C18:0) <-> cardiolipin (tetraoctadecanoyl, n-C18:0) + Glycerol  (cytosol)
   Genes: Citrobacter_amalonaticus_YG6__.RAST.CDS.2190 or Citrobacter_amalonaticus_YG6__.RAST.CDS.3176

21. anteisopentadecanoyl-cardiolipin synthase, EC 2.7.8.-
   2 Phosphatidylglycerol (12-methyl-tetradecanoyl, anteiso-C15) <-> cardiolipin (12-methyl-tetradecanoyl, anteiso-C15) + Glycerol  (cytosol)
   Genes: Citrobacter_amalonaticus_YG6__.RAST.CDS.3176 or Citrobacter_amalonaticus_YG6__.RAST.CDS.2190

22. anteisoheptadecanoyl-cardiolipin synthase, EC 2.7.8.-
   2 Phosphatidylglycerol (14-methyl-hexadecanoyl, anteiso-C17) <-> cardiolipin (14-methyl-hexadecanoyl, anteiso-C17) + Glycerol  (cytosol)
   Genes: Citrobacter_amalonaticus_YG6__.RAST.CDS.2190 or Citrobacter_amalonaticus_YG6__.RAST.CDS.3176

23. isotetradecanoyl-cardiolipin synthase, EC 2.7.8.-
   2 Phosphatidylglycerol (12-methyltridecanoyl, iso-C14) <-> cardiolipin (12-methyl-tridecanoyl, iso-C14) + Glycerol  (cytosol)
   Genes: Citrobacter_amalonaticus_YG6__.RAST.CDS.3176 or Citrobacter_amalonaticus_YG6__.RAST.CDS.2190

24. isopentadecanoyl-cardiolipin synthase, EC 2.7.8.-
   2 Phosphatidylglycerol (13-methyltetradecanoyl, iso-C15) <-> cardiolipin (13-methyl-tetradecanoyl, iso-C15) + Glycerol  (cytosol)
   Genes: Citrobacter_amalonaticus_YG6__.RAST.CDS.2190 or Citrobacter_amalonaticus_YG6__.RAST.CDS.3176

25. isohexadecanoyl-cardiolipin synthase, EC 2.7.8.-
   2 Phosphatidylglycerol (14-methylpentadecanoyl, iso-C16) <-> cardiolipin (14-methyl-pentadecanoyl, iso-C16) + Glycerol  (cytosol)
   Genes: Citrobacter_amalonaticus_YG6__.RAST.CDS.3176 or Citrobacter_amalonaticus_YG6__.RAST.CDS.2190

26. isoheptadecanoyl-cardiolipin synthase, EC 2.7.8.-
   2 Phosphatidylglycerol (15-methyl-hexadecanoyl, iso-C17) <-> cardiolipin (15-methyl-hexadecanoyl, iso-C17) + Glycerol  (cytosol)
   Genes: Citrobacter_amalonaticus_YG6__.RAST.CDS.3176 or Citrobacter_amalonaticus_YG6__.RAST.CDS.2190

27. Glycerol dehydrogenase, EC 1.1.1.6
   Glycerol + Nicotinamide adenine dinucleotide -> glycerone + proton + Nicotinamide adenine dinucleotide - reduced  (cytosol)
   Genes: Citrobacter_amalonaticus_YG6__.RAST.CDS.3777

28. Glycerol Kinase, EC 2.7.1.30
   ATP + Glycerol -> ADP + Glycerol 3-phosphate + proton  (cytosol)
   Genes: Citrobacter_amalonaticus_YG6__.RAST.CDS.3798

29. glycerol-3-phosphate acyltransferase (C12:0), EC 2.3.1.15
   Dodecanoyl-ACP (n-C12:0ACP) + Glycerol 3-phosphate -> 1-acyl-sn-glycerol 3-phosphate(2-) + acyl carrier protein  (cytosol)
   Genes: Citrobacter_amalonaticus_YG6__.RAST.CDS.4784 or (Citrobacter_amalonaticus_YG6__.RAST.CDS.79 and Citrobacter_amalonaticus_YG6__.RAST.CDS.2569)

30. 1-tetradecanoyl-sn-glycerol 3-phosphate O-acyltransferase (n-C12:0), EC 2.3.1.51
   1-acyl-sn-glycerol 3-phosphate(2-) + Dodecanoyl-ACP (n-C12:0ACP) -> acyl carrier protein + 1,2-didodecanoyl-sn-glycerol 3-phosphate  (cytosol)
   Genes: Citrobacter_amalonaticus_YG6__.RAST.CDS.48

31. CDP-diacylglycerol synthetase (n-C12:0), EC 2.7.7.41
   CTP + proton + 1,2-didodecanoyl-sn-glycerol 3-phosphate -> CDP-1,2-didodecanoylglycerol + Diphosphate  (cytosol)
   Genes: Citrobacter_amalonaticus_YG6__.RAST.CDS.3649

32. CDP-Diacylglycerol pyrophostatase (n-C12:0), EC 3.6.1.26
   CDP-1,2-didodecanoylglycerol + Water -> CMP + 2 proton + 1,2-didodecanoyl-sn-glycerol 3-phosphate  (cytosol)
   Genes: Citrobacter_amalonaticus_YG6__.RAST.CDS.3811

33. Phosphatidylglycerol synthase (n-C12:0), EC 2.7.8.5
   CDP-1,2-didodecanoylglycerol + Glycerol 3-phosphate -> CMP + proton + Phosphatidylglycerophosphate (didodecanoyl, n-C12:0)  (cytosol)
   Genes: Citrobacter_amalonaticus_YG6__.RAST.CDS.1425

34. phosphatidylglycerol phosphate phosphatase (n-C14:0), EC 3.1.3.27
   Water + Phosphatidylglycerophosphate (didodecanoyl, n-C12:0) -> Phosphatidylglycerol (didodecanoyl, n-C12:0) + hydrogenphosphate  (cytosol)
   Genes: Citrobacter_amalonaticus_YG6__.RAST.CDS.1817 or Citrobacter_amalonaticus_YG6__.RAST.CDS.3208

35. Phosphatidylserine syntase (n-C12:0), EC 2.7.8.8
   CDP-1,2-didodecanoylglycerol + L-serine -> CMP + proton + phosphatidylserine (didodecanoyl, n-C12:0)  (cytosol)
   Genes: Citrobacter_amalonaticus_YG6__.RAST.CDS.3894

36. Phosphatidylserine decarboxylase (n-C12:0), EC 4.1.1.65
   proton + phosphatidylserine (didodecanoyl, n-C12:0) -> Carbon dioxide + phosphatidylethanolamine (didodecanoyl, n-C12:0)  (cytosol)
   Genes: Citrobacter_amalonaticus_YG6__.RAST.CDS.880

37. Lysophospholipase L1 (2-acylglycerophosphotidate, n-C12:0), EC 3.1.1.5
   1-acyl-sn-glycerol 3-phosphate(2-) + Water -> laurate + Glycerol 3-phosphate + proton  (cytosol)
   Genes: Citrobacter_amalonaticus_YG6__.RAST.CDS.1610

38. glycerol-3-phosphate acyltransferase (C14:0), EC 2.3.1.15
   Glycerol 3-phosphate + Myristoyl-ACP (n-C14:0ACP) -> 1-tetradecanoyl-sn-glycerol 3-phosphate + acyl carrier protein  (cytosol)
   Genes: Citrobacter_amalonaticus_YG6__.RAST.CDS.4784 or (Citrobacter_amalonaticus_YG6__.RAST.CDS.2569 and Citrobacter_amalonaticus_YG6__.RAST.CDS.79)

39. 1-tetradecanoyl-sn-glycerol 3-phosphate O-acyltransferase (n-C14:0), EC 2.3.1.51
   1-tetradecanoyl-sn-glycerol 3-phosphate + Myristoyl-ACP (n-C14:0ACP) -> acyl carrier protein + 1,2-ditetradecanoyl-sn-glycerol 3-phosphate  (cytosol)
   Genes: Citrobacter_amalonaticus_YG6__.RAST.CDS.48

40. Lysophospholipase L1 (2-acylglycerophosphotidate, n-C14:0), EC 3.1.1.5
   1-tetradecanoyl-sn-glycerol 3-phosphate + Water -> Glycerol 3-phosphate + proton + tetradecanoate (n-C14:0)  (cytosol)
   Genes: Citrobacter_amalonaticus_YG6__.RAST.CDS.1610

41. glycerol-3-phosphate acyltransferase (C14:1), EC 2.3.1.15
   Glycerol 3-phosphate + cis-tetradec-7-enoyl-[acyl-carrier protein] (n-C14:1) -> 1-tetradec-7-enoyl-sn-glycerol 3-phosphate + acyl carrier protein  (cytosol)
   Genes: Citrobacter_amalonaticus_YG6__.RAST.CDS.4784 or (Citrobacter_amalonaticus_YG6__.RAST.CDS.79 and Citrobacter_amalonaticus_YG6__.RAST.CDS.2569)

42. 1-tetradec-7-enoyl-sn-glycerol 3-phosphate O-acyltransferase (n-C14:1), EC 2.3.1.51
   1-tetradec-7-enoyl-sn-glycerol 3-phosphate + cis-tetradec-7-enoyl-[acyl-carrier protein] (n-C14:1) -> acyl carrier protein + 1,2-ditetradec-7-enoyl-sn-glycerol 3-phosphate  (cytosol)
   Genes: Citrobacter_amalonaticus_YG6__.RAST.CDS.48

43. CDP-diacylglycerol synthetase (n-C14:1), EC 2.7.7.41
   CTP + proton + 1,2-ditetradec-7-enoyl-sn-glycerol 3-phosphate -> CDP-1,2-ditetradec-7-enoylglycerol + Diphosphate  (cytosol)
   Genes: Citrobacter_amalonaticus_YG6__.RAST.CDS.3649

44. CDP-Diacylglycerol pyrophostatase (n-C14:1), EC 3.6.1.26
   CDP-1,2-ditetradec-7-enoylglycerol + Water -> CMP + 2 proton + 1,2-ditetradec-7-enoyl-sn-glycerol 3-phosphate  (cytosol)
   Genes: Citrobacter_amalonaticus_YG6__.RAST.CDS.3811

45. Phosphatidylglycerol synthase (n-C14:1), EC 2.7.8.5
   CDP-1,2-ditetradec-7-enoylglycerol + Glycerol 3-phosphate -> CMP + proton + Phosphatidylglycerophosphate (ditetradec-7-enoyl, n-C14:1)  (cytosol)
   Genes: Citrobacter_amalonaticus_YG6__.RAST.CDS.1425

46. phosphatidylglycerol phosphate phosphatase (n-C14:1), EC 3.1.3.27
   Water + Phosphatidylglycerophosphate (ditetradec-7-enoyl, n-C14:1) -> Phosphatidylglycerol (ditetradec-7-enoyl, n-C14:1) + hydrogenphosphate  (cytosol)
   Genes: Citrobacter_amalonaticus_YG6__.RAST.CDS.1817 or Citrobacter_amalonaticus_YG6__.RAST.CDS.3208

47. Phosphatidylserine syntase (n-C14:1), EC 2.7.8.8
   CDP-1,2-ditetradec-7-enoylglycerol + L-serine -> CMP + proton + phosphatidylserine (ditetradec-7-enoyl, n-C14:1)  (cytosol)
   Genes: Citrobacter_amalonaticus_YG6__.RAST.CDS.3894

48. Phosphatidylserine decarboxylase (n-C14:1), EC 4.1.1.65
   proton + phosphatidylserine (ditetradec-7-enoyl, n-C14:1) -> Carbon dioxide + phosphatidylethanolamine (ditetradec-7-enoyl, n-C14:1)  (cytosol)
   Genes: Citrobacter_amalonaticus_YG6__.RAST.CDS.880

49. Lysophospholipase L1 (2-acylglycerophosphotidate, n-C14:1), EC 3.1.1.5
   1-tetradec-7-enoyl-sn-glycerol 3-phosphate + Water -> Glycerol 3-phosphate + proton + tetradecenoate (n-C14:1)  (cytosol)
   Genes: Citrobacter_amalonaticus_YG6__.RAST.CDS.1610

50. glycerol-3-phosphate acyltransferase (C16:0), EC 2.3.1.15
   Glycerol 3-phosphate + Palmitoyl-ACP (n-C16:0ACP) -> 1-hexadecanoyl-sn-glycerol 3-phosphate + acyl carrier protein  (cytosol)
   Genes: Citrobacter_amalonaticus_YG6__.RAST.CDS.4784 or (Citrobacter_amalonaticus_YG6__.RAST.CDS.2569 and Citrobacter_amalonaticus_YG6__.RAST.CDS.79)

51. palmitoyl-1-acylglycerol-3-phosphate O-acyltransferase, EC 2.3.1.51
   1-hexadecanoyl-sn-glycerol 3-phosphate + Palmitoyl-CoA (n-C16:0CoA) -> Coenzyme A + 1,2-dihexadecanoyl-sn-glycerol 3-phosphate  (cytosol)
   Genes: Citrobacter_amalonaticus_YG6__.RAST.CDS.48

52. CDP-diacylglycerol synthetase (n-C16:0), EC 2.7.7.41
   CTP + proton + 1,2-dihexadecanoyl-sn-glycerol 3-phosphate -> CDP-1,2-dihexadecanoylglycerol + Diphosphate  (cytosol)
   Genes: Citrobacter_amalonaticus_YG6__.RAST.CDS.3649

53. CDP-Diacylglycerol pyrophostatase (n-C16:0), EC 3.6.1.26
   CDP-1,2-dihexadecanoylglycerol + Water -> CMP + 2 proton + 1,2-dihexadecanoyl-sn-glycerol 3-phosphate  (cytosol)
   Genes: Citrobacter_amalonaticus_YG6__.RAST.CDS.3811

54. Phosphatidylglycerol synthase (n-C16:0), EC 2.7.8.5
   CDP-1,2-dihexadecanoylglycerol + Glycerol 3-phosphate -> CMP + proton + Phosphatidylglycerophosphate (dihexadecanoyl, n-C16:0)  (cytosol)
   Genes: Citrobacter_amalonaticus_YG6__.RAST.CDS.1425

55. phosphatidylglycerol phosphate phosphatase (n-C16:0), EC 3.1.3.27
   Water + Phosphatidylglycerophosphate (dihexadecanoyl, n-C16:0) -> Phosphatidylglycerol (dihexadecanoyl, n-C16:0) + hydrogenphosphate  (cytosol)
   Genes: Citrobacter_amalonaticus_YG6__.RAST.CDS.1817 or Citrobacter_amalonaticus_YG6__.RAST.CDS.3208

56. Phosphatidylserine syntase (n-C16:0), EC 2.7.8.8
   CDP-1,2-dihexadecanoylglycerol + L-serine -> CMP + proton + phosphatidylserine (dihexadecanoyl, n-C16:0)  (cytosol)
   Genes: Citrobacter_amalonaticus_YG6__.RAST.CDS.3894

57. Phosphatidylserine decarboxylase (n-C16:0), EC 4.1.1.65
   proton + phosphatidylserine (dihexadecanoyl, n-C16:0) -> Carbon dioxide + phosphatidylethanolamine (dihexadecanoyl, n-C16:0)  (cytosol)
   Genes: Citrobacter_amalonaticus_YG6__.RAST.CDS.880

58. 1-hexadecanoyl-sn-glycerol 3-phosphate O-acyltransferase (n-C16:0), EC 2.3.1.51
   1-hexadecanoyl-sn-glycerol 3-phosphate + Palmitoyl-ACP (n-C16:0ACP) -> acyl carrier protein + 1,2-dihexadecanoyl-sn-glycerol 3-phosphate  (cytosol)
   Genes: Citrobacter_amalonaticus_YG6__.RAST.CDS.48

59. Lysophospholipase L1 (2-acylglycerophosphotidate, n-C16:0), EC 3.1.1.5
   1-hexadecanoyl-sn-glycerol 3-phosphate + Water -> Glycerol 3-phosphate + proton + Hexadecanoate (n-C16:0)  (cytosol)
   Genes: Citrobacter_amalonaticus_YG6__.RAST.CDS.1610

60. glycerol-3-phosphate acyltransferase (C16:1), EC 2.3.1.15
   Glycerol 3-phosphate + cis-hexadec-9-enoyl-[acyl-carrier protein] (n-C16:1) -> 1-hexadec-9-enoyl-sn-glycerol 3-phosphate + acyl carrier protein  (cytosol)
   Genes: Citrobacter_amalonaticus_YG6__.RAST.CDS.4784 or (Citrobacter_amalonaticus_YG6__.RAST.CDS.79 and Citrobacter_amalonaticus_YG6__.RAST.CDS.2569)

61. 1-hexadec-7-enoyl-sn-glycerol 3-phosphate O-acyltransferase (n-C16:1), EC 2.3.1.51
   1-hexadec-9-enoyl-sn-glycerol 3-phosphate + cis-hexadec-9-enoyl-[acyl-carrier protein] (n-C16:1) -> acyl carrier protein + 1,2-dihexadec-9-enoyl-sn-glycerol 3-phosphate  (cytosol)
   Genes: Citrobacter_amalonaticus_YG6__.RAST.CDS.48

62. CDP-diacylglycerol synthetase (n-C16:1), EC 2.7.7.41
   CTP + proton + 1,2-dihexadec-9-enoyl-sn-glycerol 3-phosphate -> CDP-1,2-dihexadec-9-enoylglycerol + Diphosphate  (cytosol)
   Genes: Citrobacter_amalonaticus_YG6__.RAST.CDS.3649

63. CDP-Diacylglycerol pyrophostatase (n-C16:1), EC 3.6.1.26
   CDP-1,2-dihexadec-9-enoylglycerol + Water -> CMP + 2 proton + 1,2-dihexadec-9-enoyl-sn-glycerol 3-phosphate  (cytosol)
   Genes: Citrobacter_amalonaticus_YG6__.RAST.CDS.3811

64. Phosphatidylglycerol synthase (n-C16:1), EC 2.7.8.5
   CDP-1,2-dihexadec-9-enoylglycerol + Glycerol 3-phosphate -> CMP + proton + Phosphatidylglycerophosphate (dihexadec-9-enoyl, n-C16:1)  (cytosol)
   Genes: Citrobacter_amalonaticus_YG6__.RAST.CDS.1425

65. phosphatidylglycerol phosphate phosphatase (n-C16:1), EC 3.1.3.27
   Water + Phosphatidylglycerophosphate (dihexadec-9-enoyl, n-C16:1) -> Phosphatidylglycerol (dihexadec-9-enoyl, n-C16:1) + hydrogenphosphate  (cytosol)
   Genes: Citrobacter_amalonaticus_YG6__.RAST.CDS.1817 or Citrobacter_amalonaticus_YG6__.RAST.CDS.3208

66. Phosphatidylserine syntase (n-C16:1), EC 2.7.8.8
   CDP-1,2-dihexadec-9-enoylglycerol + L-serine -> CMP + proton + phosphatidylserine (dihexadec-9-enoyl, n-C16:1)  (cytosol)
   Genes: Citrobacter_amalonaticus_YG6__.RAST.CDS.3894

67. Phosphatidylserine decarboxylase (n-C16:1), EC 4.1.1.65
   proton + phosphatidylserine (dihexadec-9-enoyl, n-C16:1) -> Carbon dioxide + phosphatidylethanolamine (dihexadec-9enoyl, n-C16:1)  (cytosol)
   Genes: Citrobacter_amalonaticus_YG6__.RAST.CDS.880

68. Lysophospholipase L1 (2-acylglycerophosphotidate, n-C16:1), EC 3.1.1.5
   1-hexadec-9-enoyl-sn-glycerol 3-phosphate + Water -> Glycerol 3-phosphate + proton + Hexadecenoate (n-C16:1)  (cytosol)
   Genes: Citrobacter_amalonaticus_YG6__.RAST.CDS.1610

69. glycerol-3-phosphate acyltransferase (C18:0), EC 2.3.1.15
   Glycerol 3-phosphate + Octadecanoyl-ACP (n-C18:0ACP) -> 1-octadecanoyl-sn-glycerol 3-phosphate + acyl carrier protein  (cytosol)
   Genes: Citrobacter_amalonaticus_YG6__.RAST.CDS.4784 or (Citrobacter_amalonaticus_YG6__.RAST.CDS.2569 and Citrobacter_amalonaticus_YG6__.RAST.CDS.79)

70. stearoyl-1-acylglycerol-3-phosphate O-acyltransferase, EC 2.3.1.51
   1-octadecanoyl-sn-glycerol 3-phosphate + Stearoyl-CoA (n-C18:0CoA) -> Coenzyme A + 1,2-dioctadecanoyl-sn-glycerol 3-phosphate  (cytosol)
   Genes: Citrobacter_amalonaticus_YG6__.RAST.CDS.48

71. CDP-diacylglycerol synthetase (n-C18:0), EC 2.7.7.41
   CTP + proton + 1,2-dioctadecanoyl-sn-glycerol 3-phosphate -> CDP-1,2-dioctadecanoylglycerol + Diphosphate  (cytosol)
   Genes: Citrobacter_amalonaticus_YG6__.RAST.CDS.3649

72. CDP-Diacylglycerol pyrophostatase (n-C18:0), EC 3.6.1.26
   CDP-1,2-dioctadecanoylglycerol + Water -> CMP + 2 proton + 1,2-dioctadecanoyl-sn-glycerol 3-phosphate  (cytosol)
   Genes: Citrobacter_amalonaticus_YG6__.RAST.CDS.3811

73. Phosphatidylglycerol synthase (n-C18:0), EC 2.7.8.5
   CDP-1,2-dioctadecanoylglycerol + Glycerol 3-phosphate -> CMP + proton + Phosphatidylglycerophosphate (dioctadecanoyl, n-C18:0)  (cytosol)
   Genes: Citrobacter_amalonaticus_YG6__.RAST.CDS.1425

74. phosphatidylglycerol phosphate phosphatase (n-C18:0), EC 3.1.3.27
   Water + Phosphatidylglycerophosphate (dioctadecanoyl, n-C18:0) -> Phosphatidylglycerol (dioctadecanoyl, n-C18:0) + hydrogenphosphate  (cytosol)
   Genes: Citrobacter_amalonaticus_YG6__.RAST.CDS.1817 or Citrobacter_amalonaticus_YG6__.RAST.CDS.3208

75. Phosphatidylserine syntase (n-C18:0), EC 2.7.8.8
   CDP-1,2-dioctadecanoylglycerol + L-serine -> CMP + proton + phosphatidylserine (dioctadecanoyl, n-C18:0)  (cytosol)
   Genes: Citrobacter_amalonaticus_YG6__.RAST.CDS.3894

76. Phosphatidylserine decarboxylase (n-C18:0), EC 4.1.1.65
   proton + phosphatidylserine (dioctadecanoyl, n-C18:0) -> Carbon dioxide + phosphatidylethanolamine (dioctadecanoyl, n-C18:0)  (cytosol)
   Genes: Citrobacter_amalonaticus_YG6__.RAST.CDS.880

77. 1-octadecanoyl-sn-glycerol 3-phosphate O-acyltransferase (n-C18:0), EC 2.3.1.51
   1-octadecanoyl-sn-glycerol 3-phosphate + Octadecanoyl-ACP (n-C18:0ACP) -> acyl carrier protein + 1,2-dioctadecanoyl-sn-glycerol 3-phosphate  (cytosol)
   Genes: Citrobacter_amalonaticus_YG6__.RAST.CDS.48

78. Lysophospholipase L1 (2-acylglycerophosphotidate, n-C18:0), EC 3.1.1.5
   1-octadecanoyl-sn-glycerol 3-phosphate + Water -> Glycerol 3-phosphate + proton + octadecanoate (n-C18:0)  (cytosol)
   Genes: Citrobacter_amalonaticus_YG6__.RAST.CDS.1610

79. glycerol-3-phosphate acyltransferase (C18:1), EC 2.3.1.15
   Glycerol 3-phosphate + cis-octadec-11-enoyl-[acyl-carrier protein] (n-C18:1) -> 1-octadec-11-enoyl-sn-glycerol 3-phosphate + acyl carrier protein  (cytosol)
   Genes: Citrobacter_amalonaticus_YG6__.RAST.CDS.4784 or (Citrobacter_amalonaticus_YG6__.RAST.CDS.2569 and Citrobacter_amalonaticus_YG6__.RAST.CDS.79)

80. 1-octadec-7-enoyl-sn-glycerol 3-phosphate O-acyltransferase (n-C18:1), EC 2.3.1.51
   1-octadec-11-enoyl-sn-glycerol 3-phosphate + cis-octadec-11-enoyl-[acyl-carrier protein] (n-C18:1) -> acyl carrier protein + 1,2-dioctadec-11-enoyl-sn-glycerol 3-phosphate  (cytosol)
   Genes: Citrobacter_amalonaticus_YG6__.RAST.CDS.48

81. CDP-diacylglycerol synthetase (n-C18:1), EC 2.7.7.41
   CTP + proton + 1,2-dioctadec-11-enoyl-sn-glycerol 3-phosphate -> CDP-1,2-dioctadec-11-enoylglycerol + Diphosphate  (cytosol)
   Genes: Citrobacter_amalonaticus_YG6__.RAST.CDS.3649

82. CDP-Diacylglycerol pyrophostatase (n-C18:1), EC 3.6.1.26
   CDP-1,2-dioctadec-11-enoylglycerol + Water -> CMP + 2 proton + 1,2-dioctadec-11-enoyl-sn-glycerol 3-phosphate  (cytosol)
   Genes: Citrobacter_amalonaticus_YG6__.RAST.CDS.3811

83. Phosphatidylglycerol synthase (n-C18:1), EC 2.7.8.5
   CDP-1,2-dioctadec-11-enoylglycerol + Glycerol 3-phosphate -> CMP + proton + Phosphatidylglycerophosphate (dioctadec-11-enoyl, n-C18:1)  (cytosol)
   Genes: Citrobacter_amalonaticus_YG6__.RAST.CDS.1425

84. phosphatidylglycerol phosphate phosphatase (n-C18:1), EC 3.1.3.27
   Water + Phosphatidylglycerophosphate (dioctadec-11-enoyl, n-C18:1) -> Phosphatidylglycerol (dioctadec-11-enoyl, n-C18:1) + hydrogenphosphate  (cytosol)
   Genes: Citrobacter_amalonaticus_YG6__.RAST.CDS.1817 or Citrobacter_amalonaticus_YG6__.RAST.CDS.3208

85. Phosphatidylserine syntase (n-C18:1), EC 2.7.8.8
   CDP-1,2-dioctadec-11-enoylglycerol + L-serine -> CMP + proton + phosphatidylserine (dioctadec-11-enoyl, n-C18:1)  (cytosol)
   Genes: Citrobacter_amalonaticus_YG6__.RAST.CDS.3894

86. Phosphatidylserine decarboxylase (n-C18:1), EC 4.1.1.65
   proton + phosphatidylserine (dioctadec-11-enoyl, n-C18:1) -> Carbon dioxide + phosphatidylethanolamine (dioctadec-11-enoyl, n-C18:1)  (cytosol)
   Genes: Citrobacter_amalonaticus_YG6__.RAST.CDS.880

87. Lysophospholipase L1 (2-acylglycerophosphotidate, n-C18:1), EC 3.1.1.5
   1-octadec-11-enoyl-sn-glycerol 3-phosphate + Water -> Glycerol 3-phosphate + proton + octadecenoate (n-C18:1)  (cytosol)
   Genes: Citrobacter_amalonaticus_YG6__.RAST.CDS.1610

88. anteisopentadecanoyl-glycerol-3-phosphate O-acyltransferase, EC 2.3.1.15
   fa4coa,Anteiso-C15:0 CoA Anteisopentadecanoyl-CoA + Glycerol 3-phosphate + proton -> 1-anteisopentadecanoyl-sn-glycerol 3-phosphate (12-methyl-tetradecanoyl, anteiso-C15) + Coenzyme A  (cytosol)
   Genes: Citrobacter_amalonaticus_YG6__.RAST.CDS.4784 or (Citrobacter_amalonaticus_YG6__.RAST.CDS.79 and Citrobacter_amalonaticus_YG6__.RAST.CDS.2569)

89. anteisopentadecanoyl-1-acylglycerol-3-phosphate O-acyltransferase, EC 2.3.1.51
   1-anteisopentadecanoyl-sn-glycerol 3-phosphate (12-methyl-tetradecanoyl, anteiso-C15) + fa4coa,Anteiso-C15:0 CoA Anteisopentadecanoyl-CoA -> Coenzyme A + proton + 1,2-dianteisopentadecanoyl-sn-glycerol 3-phosphate (12-methyl-tetradecanoyl, anteiso-C15)  (cytosol)
   Genes: Citrobacter_amalonaticus_YG6__.RAST.CDS.48

90. anteisopentadecanoyl-phosphatidate cytidylyltransferase, EC 2.7.7.41
   CTP + proton + 1,2-dianteisopentadecanoyl-sn-glycerol 3-phosphate (12-methyl-tetradecanoyl, anteiso-C15) -> CDP-1,2-dianteisopentadecanoylglycerol (12-methyl-tetradecanoyl, anteiso-C15) + Diphosphate  (cytosol)
   Genes: Citrobacter_amalonaticus_YG6__.RAST.CDS.3649

91. anteisopentadecanoyl-CDPdiacylglycerolsn-glycerol-3-phosphate 3-phosphatidyltransferase, EC 2.7.8.5
   CDP-1,2-dianteisopentadecanoylglycerol (12-methyl-tetradecanoyl, anteiso-C15) + Glycerol 3-phosphate -> CMP + proton + Phosphatidylglycerophosphate (12-methyl-tetradecanoyl, anteiso-C15)  (cytosol)
   Genes: Citrobacter_amalonaticus_YG6__.RAST.CDS.1425

92. anteisopentadecanoyl-Phosphatidylglycerophosphate phosphohydrolase, EC 3.1.3.27
   Water + Phosphatidylglycerophosphate (12-methyl-tetradecanoyl, anteiso-C15) -> Phosphatidylglycerol (12-methyl-tetradecanoyl, anteiso-C15) + hydrogenphosphate  (cytosol)
   Genes: Citrobacter_amalonaticus_YG6__.RAST.CDS.1817 or Citrobacter_amalonaticus_YG6__.RAST.CDS.3208

93. anteisopentadecanoyl-CDPdiacylglycerol-serine O-phosphatidyltransferase, EC 2.7.8.8
   CDP-1,2-dianteisopentadecanoylglycerol (12-methyl-tetradecanoyl, anteiso-C15) + L-serine -> CMP + proton + Phosphatidylserine (12-methyl-tetradecanoyl, anteiso-C15)  (cytosol)
   Genes: Citrobacter_amalonaticus_YG6__.RAST.CDS.3894

94. anteisopentadecanoyl-phosphatidylserine decarboxylase, EC 4.1.1.65
   proton + Phosphatidylserine (12-methyl-tetradecanoyl, anteiso-C15) -> Carbon dioxide + Phosphatidylethanolamine (12-methyl-tetradecanoyl, anteiso-C15)  (cytosol)
   Genes: Citrobacter_amalonaticus_YG6__.RAST.CDS.880

95. anteisoheptadecanoyl-glycerol-3-phosphate O-acyltransferase, EC 2.3.1.15
   fa12coa,Anteiso-C17:0 CoA Anteisoheptadecanoyl-CoA + Glycerol 3-phosphate -> 1-anteisoheptadecanoyl-sn-glycerol 3-phosphate (14-methyl-hexadecanoyl, anteiso-C17) + Coenzyme A  (cytosol)
   Genes: Citrobacter_amalonaticus_YG6__.RAST.CDS.4784 or (Citrobacter_amalonaticus_YG6__.RAST.CDS.79 and Citrobacter_amalonaticus_YG6__.RAST.CDS.2569)

96. anteisoheptadecanoyl-1-acylglycerol-3-phosphate O-acyltransferase, EC 2.3.1.51
   1-anteisoheptadecanoyl-sn-glycerol 3-phosphate (14-methyl-hexadecanoyl, anteiso-C17) + fa12coa,Anteiso-C17:0 CoA Anteisoheptadecanoyl-CoA -> Coenzyme A + 1,2-dianteisoheptadecanoyl-sn-glycerol 3-phosphate (14-methyl-hexadecanoyl, anteiso-C17)  (cytosol)
   Genes: Citrobacter_amalonaticus_YG6__.RAST.CDS.48

97. anteisoheptadecanoyl-phosphatidate cytidylyltransferase, EC 2.7.7.41
   CTP + proton + 1,2-dianteisoheptadecanoyl-sn-glycerol 3-phosphate (14-methyl-hexadecanoyl, anteiso-C17) -> CDP-1,2-dianteisoheptadecanoylglycerol (14-methyl-hexadecanoyl, anteiso-C17) + Diphosphate  (cytosol)
   Genes: Citrobacter_amalonaticus_YG6__.RAST.CDS.3649

Subsystem: Glycerophospholipid metabolism